Adenosylcobalamin biosynthesis in Chryseobacterium rhizoplanae

Class: Cofactor biosynthesis. Proteins placed by automatic annotation (unreviewed entries).

Sub-pathway: adenosylcobalamin from cob(II)yrinate a,c-diamide
Step 2 of 7: corrinoid adenosyltransferase (EC 2.5.1.17). Genes: SAMN06265171_10363 (A0A521CIV2)
  2 cob(II)yrinate a,c diamide + reduced [electron-transfer flavoprotein] + 2 ATP = 2 adenosylcob(III)yrinate a,c-diamide + 2 triphosphate + oxidized [electron-transfer flavoprotein] + 3 H(+) [RHEA:11528]
  2 cob(II)alamin + reduced [electron-transfer flavoprotein] + 2 ATP = 2 adenosylcob(III)alamin + 2 triphosphate + oxidized [electron-transfer flavoprotein] + 3 H(+) [RHEA:28671]
Step 7 of 7: adenosylcobinamide-GDP ribazoletransferase (EC 2.7.8.26). Genes: cobS (SAMN06265171_111128, A0A521F3X9)
  alpha-ribazole 5'-phosphate + adenosylcob(III)inamide-GDP = adenosylcob(III)alamin 5'-phosphate + GMP + H(+) [RHEA:23560]
  alpha-ribazole + adenosylcob(III)inamide-GDP = adenosylcob(III)alamin + GMP + H(+) [RHEA:16049]
